Acarbose and validamycin biosynthesis - Aminipila butyrica
KEGG pathway abut00525
Organism: Aminipila butyrica (Prokaryotes > Bacteria > Clostridia > Aminipila)
Derived from the reference map by orthology, which does not show that the pathway is active here.
Class: Metabolism > Biosynthesis of other secondary metabolites

[Reactions]
  D-Glucose 1-phosphate => dTDP-glucose. dTTP + D-Glucose 1-phosphate <=> Diphosphate + dTDP-glucose (R02328, EC 2.7.7.24). Catalysed by glucose-1-phosphate thymidylyltransferase: rfbA (Ami103574_02055).
  dTDP-glucose => dTDP-4-oxo-6-deoxy-D-glucose. dTDP-glucose <=> dTDP-4-oxo-6-deoxy-D-glucose + H2O (R06513, EC 4.2.1.46). Catalysed by dTDP-glucose 4,6-dehydratase: rfbB (Ami103574_02025).
